# Solute transport > carrier-mediated transport > CDF superfamily > CDF family > zinc cation transporter (Zn-CDF)

Organism: Vaccinium macrocarpon
Source: MapMan bin assignment (PLAZA 5.0)

Genes assigned to this bin (3):
- vmacro07901
- vmacro04626
- vmacro11480

Identifier: 24.2.9.2.3
Parent bin: Solute transport > carrier-mediated transport > CDF superfamily > CDF family
